# Fluid shear stress and atherosclerosis - Macaca mulatta (rhesus monkey)
KEGG pathway mcc05418
Organism: Macaca mulatta (rhesus monkey) (Eukaryotes > Animals > Mammals > Primates)
Genes are placed on KEGG's reference pathway by orthology. The organism may not use every step.
Class: Human Diseases > Cardiovascular disease

Shear stress represents the frictional force that the flow of blood exerts at the endothelial surface of the vessel wall and plays a central role in vascular biology and contributes to the progress of atherosclerosis. Sustained laminar flow with high shear stress upregulates expressions of endothelial cell (EC) genes and proteins that are protective against atherosclerosis. The key shear stress-induced transcription factors that govern the expression of these genes are Kruppel-like factor 2 (KLF2) and nuclear factor erythroid 2-like 2 (Nrf2). On the other hand, disturbed flow with associated reciprocating, low shear stress generally upregulates the EC genes and proteins that promote oxidative and inflammatory states in the artery wall, resulting in atherogenesis. Important transcriptional events that reflect this condition of ECs in disturbed flow include the activation of activator protein 1 (AP-1) and nuclear factor kappaB (NF-kappaB).

Interactions and regulation (reference wiring, genes placed by orthology):
- Key: -> activation, -| inhibition, => induced expression, =| repressed expression, --- binding, -+- dissociation, ..> indirect effect, -/- lost interaction, ... state change.
- Tetrahydrobiopterin is linked to NOS3 (relation type not given)
- NOS3 -> Nitric oxide
- Heparan sulfate/Chondroitin sulfate/Hyaluronate --- GPC1 group (GPC1, SDC1, SDC2, SDC4)
- GPC1 group -> the complex of NOS3 + CAV1/CAV2/CAV3 + CALM1 group (CALM1, CALM2, CALML6, CALML5, CALML3, CALM3, CALML4, 717686 [CALM], 706351 [CALM]) + HSP90AB1/HSP90AA1/HSP90B1 (indirect effect)
- Calcium cation -> NOS3 (indirect effect)
- KEAP1 -+- NFE2L2
- NFE2L2 => HMOX1; GSTA3 group (GSTA3, MGST2, GSTT2B, GSTT1, MGST3, GSTM3, GSTA4, MGST1, GSTO2, GSTA2, GSTA1, GSTM4, GSTM5, GSTO1, GSTM2, GSTM1, GSTT4, GSTP1, 709417 [GST], 699679 [GST], 706634 [GST], 711533 [GST]); NQO1; SQSTM1; TXN/TXN2; NOS3; NPPC; ASS1/702037 [argG]; THBD; PLAT
- PECAM1 -> PIK3CB group (PIK3CB, PIK3CA, PIK3CD, PIK3R3, PIK3R2, PIK3R1) (indirect effect)
- PIK3CB group -> AKT3/AKT1/AKT2; ITGA2B/ITGAV/ITGB3 (indirect effect)
- AKT3/AKT1/AKT2 -> NOS3 (phosphorylation)
- ITGA2B/ITGAV/ITGB3 -> SRC
- SRC -> PTK2 (phosphorylation)
- PTK2 -> AKT3/AKT1/AKT2 (indirect effect)
- PTK2 -> ARHGEF2
- ARHGEF2 -> RHOA
- RHOA -> ACTG1/ACTB/705671 [ACTB_G1]
- the complex of CDH5 + KDR + CTNNB1 -> PRKAA1/PRKAA2; PIK3CB group (indirect effect)
- MAP2K5 -> MAPK7 (phosphorylation)
- MAPK7 -> NFE2L2 (phosphorylation)
- MEF2A/MEF2C => KLF2
- KLF2 => HMOX1; GSTA3 group; NQO1; SQSTM1; TXN/TXN2; NOS3; NPPC; ASS1/702037 [argG]; THBD; PLAT
- KLF2 --- NFKB1/RELA
- NFKB1/RELA => MMP2/MMP9; CTSL/100424037 [CTSL]/707167 [CTSL]; CCL2; VCAM1; ICAM1; SELE; TNF; IL1A/IL1B; IFNG; PDGFA/PDGFB; EDN1; VEGFA
- NFE2L2 -> DUSP1 (indirect effect)
- DUSP1 -| MAPK10/MAPK8/MAPK9; MAPK12 group (MAPK12, MAPK11, MAPK14, MAPK13) (phosphorylation)
- MAPK12 group -> FOS/JUN (phosphorylation)
- FOS/JUN => MMP2/MMP9; CTSL/100424037 [CTSL]/707167 [CTSL]; CCL2; VCAM1; ICAM1; SELE; TNF; IL1A/IL1B; IFNG; PDGFA/PDGFB; EDN1; VEGFA
- MAPK10/MAPK8/MAPK9 -> FOS/JUN (phosphorylation)
- the complex of CDH5 + PECAM1 + KDR -> ITGAV/ITGB3 (indirect effect)
- ITGAV/ITGB3 -> NFKB1/RELA (indirect effect)
- TNFRSF1A -> MAP3K7; MAP3K5 (indirect effect)
- MAP3K7 -> IKBKG/CHUK/IKBKB (phosphorylation)
- IKBKG/CHUK/IKBKB -> NFKB1/RELA (indirect effect)
- MAP3K5 -> MAP2K4/MAP2K7; MAP2K4/MAP2K6 (phosphorylation)
- MAP2K4/MAP2K6 -> MAPK12 group (phosphorylation)
- MAP2K4/MAP2K7 -> MAPK10/MAPK8/MAPK9 (phosphorylation)
- IL1R1/IL1R2 -> MAP3K7; MAP3K5 (indirect effect)
- TP53 --- SUMO2 group (SUMO2, SUMO3, SUMO1, 700556 [SUMO], 106995487 [SUMO], 695489 [SUMO], 699185 [SUMO])
- BMP4 -> BMPR2 group (BMPR2, ACVR2A, ACVR2B, ACVR1, BMPR1A, BMPR1B)
- BMPR2 group -> the complex of NOX1 + CYBA + NCF1 + NCF2 + RAC1/RAC2/RAC3 (indirect effect)
- the complex of NOX1 + CYBA + NCF1 + NCF2 + RAC1/RAC2/RAC3 -> Superoxide (indirect effect)
- Peroxynitrite -> PRKCZ (indirect effect)
- PRKCZ -| MAPK7 (phosphorylation)
- PRKCZ --- PIAS4
- the complex of PIAS4 + PRKCZ -> the complex of TP53 + SUMO2 group
- TP53 -| BCL2 (indirect effect)

Genes:
- HSP90AB1 (702293): heat shock protein HSP 90-beta [K04079]
- HSP90AA1 (708431): heat shock protein 90kDa alpha (cytosolic), class A member 1 [K04079]
- HSP90B1 (699568): endoplasmin precursor [K09487]
- NOS3 (714231): nitric oxide synthase, endothelial isoform X1 [K13242; EC 1.14.13.39]
- CAV1 (704449): caveolin-1 [K06278]
- CAV2 (706980): caveolin-2 [K12958]
- CAV3 (702163): caveolin-3 [K12959]
- 717686: calmodulin [K02183]
- CALM1 (698552): calmodulin-1 isoform X1 [K02183]
- CALM2 (715270): calmodulin-2 [K02183]
- CALML6 (703514): calmodulin-like protein 6 isoform X1 [K02183]
- CALML5 (712159): calmodulin-like protein 5 [K02183]
- CALML3 (722513): calmodulin-like protein 3 [K02183]
- CALM3 (716584): calmodulin-3 isoform X1 [K02183]
- CALML4 (693753): LOW QUALITY PROTEIN: calmodulin-like protein 4 [K02183]
- 706351: calmodulin-like [K02183]
- GPC1 (698326): glypican-1 precursor [K08107]
- SDC1 (701544): syndecan-1 isoform X1 [K06257]
- SDC2 (703841): syndecan-2 precursor [K16336]
- SDC4 (710914): syndecan-4 precursor [K16338]
- TRPV4 (709605): transient receptor potential cation channel subfamily V member 4 isoform X1 [K04973]
- KEAP1 (720514): kelch-like ECH-associated protein 1 [K10456]
- NFE2L2 (707606): nuclear factor erythroid 2-related factor 2 [K05638]
- HMOX1 (719266): heme oxygenase 1 [K00510; EC 1.14.14.18]
- GSTA3 (709498): glutathione S-transferase A3 [K00799; EC 2.5.1.18]
- MGST2 (697983): microsomal glutathione S-transferase 2 precursor [K00799; EC 2.5.1.18]
- GSTT2B (700185): glutathione S-transferase theta 2 [K00799; EC 2.5.1.18]
- GSTT1 (700314): glutathione S-transferase theta-1 [K00799; EC 2.5.1.18]
- MGST3 (695275): microsomal glutathione S-transferase 3 [K00799; EC 2.5.1.18]
- GSTM3 (700303): glutathione S-transferase Mu 3 [K00799; EC 2.5.1.18]
- GSTA4 (709666): glutathione S-transferase A4 [K00799; EC 2.5.1.18]
- MGST1 (701652): microsomal glutathione S-transferase 1 [K00799; EC 2.5.1.18]
- GSTO2 (715291): glutathione S-transferase omega-2 [K00799; EC 2.5.1.18]
- GSTA2 (709037): glutathione S-transferase alpha 2 [K00799; EC 2.5.1.18]
- GSTA1 (709232): glutathione S-transferase alpha 1 [K00799; EC 2.5.1.18]
- 709417: glutathione S-transferase A5 [K00799; EC 2.5.1.18]
- GSTM4 (699923): glutathione S-transferase Mu 4 [K00799; EC 2.5.1.18]
- 699679: glutathione S-transferase theta-4 [K00799; EC 2.5.1.18]
- GSTM5 (100426406): glutathione S-transferase Mu 5 [K00799; EC 2.5.1.18]
- GSTO1 (716078): glutathione S-transferase omega-1 [K00799; EC 2.5.1.18]
- GSTM2 (700053): glutathione S-transferase mu 2 [K00799; EC 2.5.1.18]
- GSTM1 (700178): glutathione S-transferase Mu 1 [K00799; EC 2.5.1.18]
- 706634: glutathione S-transferase theta-2B isoform X1 [K00799; EC 2.5.1.18]
- GSTT4 (700446): glutathione S-transferase theta-4 [K00799; EC 2.5.1.18]
- 711533: glutathione S-transferase A1-like [K00799; EC 2.5.1.18]
- GSTP1 (721704): glutathione S-transferase P [K23790; EC 2.5.1.18]
- NQO1 (705635): NAD(P)H dehydrogenase [quinone] 1 [K00355; EC 1.6.5.2]
- SQSTM1 (705481): sequestosome-1 [K14381]
- TXN (712587): thioredoxin [K03671]
- TXN2 (100425664): thioredoxin, mitochondrial isoform X1 [K03671]
- NPPC (717026): C-type natriuretic peptide precursor [K12336]
- 702037: argininosuccinate synthase [K01940; EC 6.3.4.5]
- ASS1 (716168): argininosuccinate synthase [K01940; EC 6.3.4.5]
- THBD (702132): thrombomodulin precursor [K03907]
- PLAT (704475): tissue-type plasminogen activator [K01343; EC 3.4.21.68]
- CDH5 (693297): cadherin-5 [K06533]
- KDR (698293): vascular endothelial growth factor receptor 2 [K05098; EC 2.7.10.1]
- CTNNB1 (574265): catenin beta-1 [K02105]
- PRKAA1 (695558): 5'-AMP-activated protein kinase catalytic subunit alpha-1 isoform X1 [K07198; EC 2.7.11.31]
- PRKAA2 (717703): 5'-AMP-activated protein kinase catalytic subunit alpha-2 [K07198; EC 2.7.11.31]
- PECAM1 (718302): platelet endothelial cell adhesion molecule isoform X1 [K06471]
- PIK3CB (716098): phosphatidylinositol 4,5-bisphosphate 3-kinase catalytic subunit beta isoform isoform X1 [K00922; EC 2.7.1.153]
- PIK3CA (709959): phosphatidylinositol 4,5-bisphosphate 3-kinase catalytic subunit alpha isoform [K00922; EC 2.7.1.153]
- PIK3CD (710552): phosphatidylinositol 4,5-bisphosphate 3-kinase catalytic subunit delta isoform isoform X1 [K00922; EC 2.7.1.153]
- PIK3R3 (707310): phosphatidylinositol 3-kinase regulatory subunit gamma [K02649]
- PIK3R2 (719367): phosphatidylinositol 3-kinase regulatory subunit beta [K02649]
- PIK3R1 (698996): phosphatidylinositol 3-kinase regulatory subunit alpha [K02649]
- AKT3 (714717): RAC-gamma serine/threonine-protein kinase [K04456; EC 2.7.11.1]
- AKT1 (697747): RAC-alpha serine/threonine-protein kinase [K04456; EC 2.7.11.1]
- AKT2 (700591): RAC-beta serine/threonine-protein kinase [K04456; EC 2.7.11.1]
- MAP2K5 (711672): dual specificity mitogen-activated protein kinase kinase 5 isoform X4 [K04463; EC 2.7.12.2]
- MAPK7 (702837): mitogen-activated protein kinase 7 isoform X4 [K04464; EC 2.7.11.24]
- MEF2A (708956): myocyte-specific enhancer factor 2A [K09260]
- MEF2C (694992): myocyte-specific enhancer factor 2C [K04454]
- KLF2 (719492): Krueppel-like factor 2 [K17845]
- ITGA2B (714955): integrin alpha-IIb isoform X2 [K06476]
- ITGAV (707756): integrin alpha-V precursor [K06487]
- ITGB3 (717379): integrin beta-3 [K06493]
- SRC (701057): proto-oncogene tyrosine-protein kinase Src [K05704; EC 2.7.10.2]
- PTK2 (700634): focal adhesion kinase 1 isoform X8 [K05725; EC 2.7.10.2]
- ARHGEF2 (719369): rho guanine nucleotide exchange factor 2 isoform X10 [K12791]
- RHOA (706455): transforming protein RhoA [K04513]
- ACTG1 (713687): actin, cytoplasmic 2 [K05692]
- ACTB (574285): actin, cytoplasmic 1 [K05692]
- 705671: actin, cytoplasmic 2-like [K05692]
- DUSP1 (702981): dual specificity protein phosphatase 1 [K21278; EC 3.1.3.16, 3.1.3.48]
- MIR10A (100315444): mml-miR-10a-5p [K16864]
- TNFRSF1A (722033): tumor necrosis factor receptor superfamily member 1A [K03158]
- IL1R1 (711726): interleukin-1 receptor type 1 [K04386]
- IL1R2 (711638): interleukin-1 receptor type 2 precursor [K04387]
- MAP3K7 (703101): mitogen-activated protein kinase kinase kinase 7 isoform X1 [K04427; EC 2.7.11.25]
- IKBKG (701237): NF-kappa-B essential modulator isoform X1 [K07210]
- CHUK (709511): inhibitor of nuclear factor kappa-B kinase subunit alpha isoform X3 [K04467; EC 2.7.11.10]
- IKBKB (704683): inhibitor of nuclear factor kappa-B kinase subunit beta [K07209; EC 2.7.11.10]
- NFKB1 (710324): nuclear factor NF-kappa-B p105 subunit [K02580]
- RELA (715919): transcription factor p65 isoform X1 [K04735]
- MAP3K5 (711382): mitogen-activated protein kinase kinase kinase 5 isoform X1 [K04426; EC 2.7.11.25]
- MAP2K4 (718155): dual specificity mitogen-activated protein kinase kinase 4 isoform X1 [K04430; EC 2.7.12.2]
- MAP2K7 (710077): dual specificity mitogen-activated protein kinase kinase 7 isoform X1 [K04431; EC 2.7.12.2]
- MAPK10 (699736): mitogen-activated protein kinase 10 isoform 1 [K04440; EC 2.7.11.24]
- MAPK8 (711115): mitogen-activated protein kinase 8 isoform X1 [K04440; EC 2.7.11.24]
- MAPK9 (715782): mitogen-activated protein kinase 9 isoform X2 [K04440; EC 2.7.11.24]
- MAP2K6 (693914): dual specificity mitogen-activated protein kinase kinase 6 [K04433; EC 2.7.12.2]
- MAPK12 (715745): mitogen-activated protein kinase 12 isoform X1 [K04441; EC 2.7.11.24]
- MAPK11 (715794): mitogen-activated protein kinase 11 [K04441; EC 2.7.11.24]
- MAPK14 (718976): mitogen-activated protein kinase 14 isoform X1 [K04441; EC 2.7.11.24]
- MAPK13 (719085): mitogen-activated protein kinase 13 isoform X1 [K04441; EC 2.7.11.24]
- FOS (702077): proto-oncogene c-Fos [K04379]
- JUN (716452): transcription factor AP-1 [K04448]
- MMP2 (698478): 72 kDa type IV collagenase [K01398; EC 3.4.24.24]
- MMP9 (708084): matrix metalloproteinase-9 precursor [K01403; EC 3.4.24.35]
- CTSL (694569): cathepsin L1 [K01365; EC 3.4.22.15]
- 100424037: LOW QUALITY PROTEIN: putative inactive cathepsin L-like protein CTSL3P [K01365; EC 3.4.22.15]
- 707167: LOW QUALITY PROTEIN: cathepsin L1-like [K01365; EC 3.4.22.15]
- CCL2 (574138): C-C motif chemokine 2 precursor [K14624]
- VCAM1 (712036): vascular cell adhesion protein 1 [K06527]
- ICAM1 (712280): intercellular adhesion molecule 1 precursor [K06490]
- SELE (701538): E-selectin [K06494]
- TNF (715467): tumor necrosis factor [K03156]
- IL1A (700193): interleukin-1 alpha precursor [K04383]
- IL1B (704701): interleukin-1 beta precursor [K04519]
- IFNG (574282): interferon gamma precursor [K04687]
- PDGFA (707725): platelet-derived growth factor subunit A isoform X1 [K04359]
- PDGFB (703173): platelet-derived growth factor subunit B [K17386]
- EDN1 (699982): endothelin-1 [K16366]
- VEGFA (574209): vascular endothelial growth factor A isoform 1 precursor [K05448]
- BMP4 (694618): bone morphogenetic protein 4 isoform X1 [K04662]
- BMPR2 (704088): bone morphogenetic protein receptor type-2 precursor [K04671; EC 2.7.11.30]
- ACVR2A (707017): activin receptor type-2A isoform X1 [K04670; EC 2.7.11.30]
- ACVR2B (696071): activin receptor type-2B isoform X1 [K13596; EC 2.7.11.30]
- ACVR1 (697935): activin receptor type-1 precursor [K04675; EC 2.7.11.30]
- BMPR1A (696898): bone morphogenetic protein receptor type-1A precursor [K04673; EC 2.7.11.30]
- BMPR1B (705474): bone morphogenetic protein receptor type-1B [K13578; EC 2.7.11.30]
- NOX1 (701376): NADPH oxidase 1 [K08008]
- CYBA (696748): cytochrome b-245, alpha polypeptide [K08009]
- NCF1 (694207): neutrophil cytosol factor 1 [K08011]
- NCF2 (715052): neutrophil cytosol factor 2 isoform X1 [K08010]
- RAC1 (717755): ras-related C3 botulinum toxin substrate 1 isoform X1 [K04392]
- RAC2 (696709): ras-related C3 botulinum toxin substrate 2 [K07860]
- RAC3 (719305): ras-related C3 botulinum toxin substrate 3 isoform X1 [K07861]
- PRKCZ (710340): protein kinase C zeta type isoform X1 [K18952; EC 2.7.11.13]
- PIAS4 (714328): E3 SUMO-protein ligase PIAS4 isoform X2 [K16065; EC 2.3.2.27]
- TP53 (716170): cellular tumor antigen p53 [K04451]
- 700556: small ubiquitin-related modifier 2 [K12160]
- SUMO2 (705512): small ubiquitin-related modifier 2 [K12160]
- SUMO3 (710764): small ubiquitin-related modifier 3 [K12160]
- SUMO1 (703644): small ubiquitin-related modifier 1 [K12160]
- 106995487: small ubiquitin-related modifier 2 [K12160]
- 695489: small ubiquitin-related modifier 2-like [K12160]
- 699185: small ubiquitin-related modifier 5 [K12160]
- BCL2 (707407): apoptosis regulator Bcl-2 [K02161]

Compounds on the reference map, across all species:
Calcium cation; Tetrahydrobiopterin; Hyaluronate; Nitric oxide; Chondroitin sulfate; Superoxide; Heparan sulfate; Peroxynitrite

Related pathways:
- MAPK signaling pathway; NF-kappa B signaling pathway; PI3K-Akt signaling pathway; Apoptosis; Vascular smooth muscle contraction; Focal adhesion; Cell adhesion molecules; Leukocyte transendothelial migration

References:
- Nigro P et al. Flow shear stress and atherosclerosis: a matter of site specificity. Antioxid Redox Signal 15:1405-14 (2011) doi:10.1089/ars.2010.3679
- McSweeney SR et al. Nrf2 as an Endothelial Mechanosensitive Transcription Factor: Going With the Flow. Hypertension 67:20-9 (2016) doi:10.1161/HYPERTENSIONAHA.115.06146
- Heo KS et al. Disturbed-flow-mediated vascular reactive oxygen species induce endothelial dysfunction. Circ J 75:2722-30 (2011) doi:10.1253/circj.CJ-11-1124
- Wild J et al. Rubbing salt into wounded endothelium: sodium potentiates proatherogenic effects of TNF-alpha under non-uniform shear stress. Thromb Haemost 112:183-95 (2014) doi:10.1160/TH13-11-0908
- Noguchi N and Jo H. Redox going with vascular shear stress. Antioxid Redox Signal 15:1367-8 (2011) doi:10.1089/ars.2011.4011
- Li X et al. Shear stress in atherosclerotic plaque determination. DNA Cell Biol 33:830-8 (2014) doi:10.1089/dna.2014.2480
- Chatzizisis YS et al. Role of endothelial shear stress in the natural history of coronary atherosclerosis and vascular remodeling: molecular, cellular, and vascular behavior. J Am Coll Cardiol 49:2379-93 (2007) doi:10.1016/j.jacc.2007.02.059
- Lu D and Kassab GS. Role of shear stress and stretch in vascular mechanobiology. J R Soc Interface 8:1379-85 (2011) doi:10.1098/rsif.2011.0177
- Givens C and Tzima E. Endothelial Mechanosignaling: Does One Sensor Fit All? Antioxid Redox Signal 25:373-88 (2016) doi:10.1089/ars.2015.6493
- Paravicini TM and Touyz RM. Redox signaling in hypertension. Cardiovasc Res 71:247-58 (2006) doi:10.1016/j.cardiores.2006.05.001
- Boon RA and Horrevoets AJ. Key transcriptional regulators of the vasoprotective effects of shear stress. Hamostaseologie 29:39-40, 41-3 (2009)
- Bryan MT et al. Mechanoresponsive networks controlling vascular inflammation. Arterioscler Thromb Vasc Biol 34:2199-205 (2014) doi:10.1161/ATVBAHA.114.303424
- Brown AJ et al. Role of biomechanical forces in the natural history of coronary atherosclerosis. Nat Rev Cardiol 13:210-20 (2016) doi:10.1038/nrcardio.2015.203
- Zhou J et al. Shear stress-initiated signaling and its regulation of endothelial function. Arterioscler Thromb Vasc Biol 34:2191-8 (2014) doi:10.1161/ATVBAHA.114.303422
- Liu HB et al. Mechanosensitive properties in the endothelium and their roles in the regulation of endothelial function. J Cardiovasc Pharmacol 61:461-70 (2013) doi:10.1097/FJC.0b013e31828c0933
- Boon RA et al. KLF2-induced actin shear fibers control both alignment to flow and JNK signaling in vascular endothelium. Blood 115:2533-42 (2010) doi:10.1182/blood-2009-06-228726
- Whyte JJ and Laughlin MH. The effects of acute and chronic exercise on the vasculature. Acta Physiol (Oxf) 199:441-50 (2010) doi:10.1111/j.1748-1716.2010.02127.x
- Quillon A et al. Endothelium microenvironment sensing leading to nitric oxide mediated vasodilation: a review of nervous and biomechanical signals. Nitric Oxide 45:20-6 (2015) doi:10.1016/j.niox.2015.01.006
- Sorescu GP et al. Bone morphogenic protein 4 produced in endothelial cells by oscillatory shear stress induces monocyte adhesion by stimulating reactive oxygen species production from a nox1-based NADPH oxidase. Circ Res 95:773-9 (2004) doi:10.1161/01.RES.0000145728.22878.45
- Hopkins PN. Molecular biology of atherosclerosis. Physiol Rev 93:1317-542 (2013) doi:10.1152/physrev.00004.2012
- Johnson BD et al. Mechanotransduction of shear in the endothelium: basic studies and clinical implications. Vasc Med 16:365-77 (2011) doi:10.1177/1358863X11422109
- Hu LS et al. Current concepts on the role of nitric oxide in portal hypertension. World J Gastroenterol 19:1707-17 (2013) doi:10.3748/wjg.v19.i11.1707
- Collins C et al. Localized tensional forces on PECAM-1 elicit a global mechanotransduction response via the integrin-RhoA pathway. Curr Biol 22:2087-94 (2012) doi:10.1016/j.cub.2012.08.051
- Conway DE and Schwartz MA. Flow-dependent cellular mechanotransduction in atherosclerosis. J Cell Sci 126:5101-9 (2013) doi:10.1242/jcs.138313
- Chen J et al. alphavbeta3 Integrins Mediate Flow-Induced NF-kappaB Activation, Proinflammatory Gene Expression, and Early Atherogenic Inflammation. Am J Pathol 185:2575-89 (2015) doi:10.1016/j.ajpath.2015.05.013
- Nigro P et al. PKCzeta decreases eNOS protein stability via inhibitory phosphorylation of ERK5. Blood 116:1971-9 (2010) doi:10.1182/blood-2010-02-269134
